One subsystem of EMBL GEMs Clostridium novyi NT, a genome-scale metabolic model of Clostridium novyi NT: 91 reactions and 34 genes.
The model file names no subsystems; reactions are grouped by the subsystem or pathway that their identifiers have in BiGG, VMH, KEGG or MetaCyc, so a group may be only a fragment of its pathway.

1. 3-oxoacyl-[acyl-carrier-protein] reductase (n-C4:0), EC 1.1.1.100
   Acetoacetyl-ACP + H+ + NADPH ⇌ (3R)-3-Hydroxyacyl-[acyl-carrier protein] + NADP+  (cytosol)
   Genes: WP_011721043.1

2. 3-hydroxyacyl-[acyl-carrier-protein] dehydratase (n-C4:0), EC 4.2.1.58
   (3R)-3-Hydroxyacyl-[acyl-carrier protein] → But-2-enoyl-[acyl-carrier protein] + H2O  (cytosol)
   Genes: fabZ [WP_011721046_1]

3. Enoyl-[acyl-carrier-protein] reductase (NADH) (n-C4:0), EC 2.3.1.-
   But-2-enoyl-[acyl-carrier protein] + H+ + NADH → Butyryl-ACP (n-C4:0ACP) + NAD+  (cytosol)
   Genes: fabK [WP_011721041_1]

4. 3-oxoacyl-[acyl-carrier-protein] synthase (n-C6:0), EC 2.3.1.86
   Butyryl-ACP (n-C4:0ACP) + H+ + Malonyl-[acyl-carrier protein] → 3-Oxohexanoyl-[acyl-carrier protein] + Acyl carrier protein + CO2  (cytosol)
   Genes: fabF [WP_011721044_1] or NT01CX_RS08185 [WP_011722597_1]

5. 3-oxoacyl-[acyl-carrier-protein] reductase (n-C6:0), EC 2.3.1.86
   3-Oxohexanoyl-[acyl-carrier protein] + H+ + NADPH ⇌ (R)-3-Hydroxyhexanoyl-[acyl-carrier protein] + NADP+  (cytosol)
   Genes: WP_011721043.1

6. 3-hydroxyacyl-[acyl-carrier-protein] dehydratase (n-C6:0), EC 4.2.1.59
   (R)-3-Hydroxyhexanoyl-[acyl-carrier protein] → H2O + Trans-Hex-2-enoyl-[acyl-carrier protein]  (cytosol)
   Genes: fabZ [WP_011721046_1]

7. Enoyl-[acyl-carrier-protein] reductase (NADH) (n-C6:0), EC 2.3.1.-
   H+ + NADH + Trans-Hex-2-enoyl-[acyl-carrier protein] → Hexanoyl-ACP (n-C6:0ACP) + NAD+  (cytosol)
   Genes: fabK [WP_011721041_1]

8. 3-oxoacyl-[acyl-carrier-protein] synthase (n-C8:0), EC 2.3.1.86
   H+ + Hexanoyl-ACP (n-C6:0ACP) + Malonyl-[acyl-carrier protein] → 3-Oxooctanoyl-[acyl-carrier protein] + Acyl carrier protein + CO2  (cytosol)
   Genes: fabF [WP_011721044_1] or NT01CX_RS08185 [WP_011722597_1]

9. 3-oxoacyl-[acyl-carrier-protein] reductase (n-C8:0), EC 2.3.1.86
   3-Oxooctanoyl-[acyl-carrier protein] + H+ + NADPH ⇌ (R)-3-Hydroxyoctanoyl-[acyl-carrier protein] + NADP+  (cytosol)
   Genes: WP_011721043.1

10. 3-hydroxyacyl-[acyl-carrier-protein] dehydratase (n-C8:0), EC 4.2.1.59
   (R)-3-Hydroxyoctanoyl-[acyl-carrier protein] → H2O + Trans-Oct-2-enoyl-[acyl-carrier protein]  (cytosol)
   Genes: fabZ [WP_011721046_1]

11. Enoyl-[acyl-carrier-protein] reductase (NADH) (n-C8:0), EC 2.3.1.-
   H+ + NADH + Trans-Oct-2-enoyl-[acyl-carrier protein] → NAD+ + Octanoyl-ACP (n-C8:0ACP)  (cytosol)
   Genes: fabK [WP_011721041_1]

12. 3-oxoacyl-[acyl-carrier-protein] synthase (n-C10:0), EC 2.3.1.86
   H+ + Malonyl-[acyl-carrier protein] + Octanoyl-ACP (n-C8:0ACP) → 3-Oxodecanoyl-[acyl-carrier protein] + Acyl carrier protein + CO2  (cytosol)
   Genes: fabF [WP_011721044_1] or NT01CX_RS08185 [WP_011722597_1]

13. 3-oxoacyl-[acyl-carrier-protein] reductase (n-C10:0), EC 2.3.1.86
   3-Oxodecanoyl-[acyl-carrier protein] + H+ + NADPH ⇌ (R)-3-Hydroxydecanoyl-[acyl-carrier protein] + NADP+  (cytosol)
   Genes: WP_011721043.1

14. 3-hydroxyacyl-[acyl-carrier-protein] dehydratase (n-C10:0), EC 4.2.1.59
   (R)-3-Hydroxydecanoyl-[acyl-carrier protein] → H2O + Trans-Dec-2-enoyl-[acyl-carrier protein]  (cytosol)
   Genes: fabZ [WP_011721046_1]

15. Enoyl-[acyl-carrier-protein] reductase (NADH) (n-C10:0), EC 2.3.1.-
   H+ + NADH + Trans-Dec-2-enoyl-[acyl-carrier protein] → Decanoyl-ACP (n-C10:0ACP) + NAD+  (cytosol)
   Genes: fabK [WP_011721041_1]

16. 3-oxoacyl-[acyl-carrier-protein] synthase (n-C12:0), EC 2.3.1.86
   Decanoyl-ACP (n-C10:0ACP) + H+ + Malonyl-[acyl-carrier protein] → 3-Oxododecanoyl-[acyl-carrier protein] + Acyl carrier protein + CO2  (cytosol)
   Genes: fabF [WP_011721044_1] or NT01CX_RS08185 [WP_011722597_1]

17. 3-oxoacyl-[acyl-carrier-protein] reductase (n-C12:0), EC 2.3.1.86
   3-Oxododecanoyl-[acyl-carrier protein] + H+ + NADPH ⇌ (R)-3-Hydroxydodecanoyl-[acyl-carrier protein] + NADP+  (cytosol)
   Genes: WP_011721043.1

18. 3-hydroxyacyl-[acyl-carrier-protein] dehydratase (n-C12:0), EC 4.2.1.59
   (R)-3-Hydroxydodecanoyl-[acyl-carrier protein] → H2O + Trans-Dodec-2-enoyl-[acyl-carrier protein]  (cytosol)
   Genes: fabZ [WP_011721046_1]

19. Enoyl-[acyl-carrier-protein] reductase (NADH) (n-C12:0), EC 2.3.1.-
   H+ + NADH + Trans-Dodec-2-enoyl-[acyl-carrier protein] → Dodecanoyl-ACP (n-C12:0ACP) + NAD+  (cytosol)
   Genes: fabK [WP_011721041_1]

20. 3-oxoacyl-[acyl-carrier-protein] synthase (n-C14:0), EC 2.3.1.86
   Dodecanoyl-ACP (n-C12:0ACP) + H+ + Malonyl-[acyl-carrier protein] → 3-Oxotetradecanoyl-[acyl-carrier protein] + Acyl carrier protein + CO2  (cytosol)
   Genes: fabF [WP_011721044_1] or NT01CX_RS08185 [WP_011722597_1]

21. 3-oxoacyl-[acyl-carrier-protein] reductase (n-C14:0), EC 2.3.1.86
   3-Oxotetradecanoyl-[acyl-carrier protein] + H+ + NADPH ⇌ (R)-3-Hydroxytetradecanoyl-[acyl-carrier protein] + NADP+  (cytosol)
   Genes: WP_011721043.1

22. 3-hydroxyacyl-[acyl-carrier-protein] dehydratase (n-C14:0), EC 4.2.1.59
   (R)-3-Hydroxytetradecanoyl-[acyl-carrier protein] → H2O + Trans-Tetradec-2-enoyl-[acyl-carrier protein]  (cytosol)
   Genes: fabZ [WP_011721046_1]

23. Enoyl-[acyl-carrier-protein] reductase (NADH) (n-C14:0), EC 2.3.1.-
   H+ + NADH + Trans-Tetradec-2-enoyl-[acyl-carrier protein] → Myristoyl-ACP (n-C14:0ACP) + NAD+  (cytosol)
   Genes: fabK [WP_011721041_1]

24. 3-oxoacyl-[acyl-carrier-protein] synthase (n-C16:0), EC 2.3.1.86
   H+ + Malonyl-[acyl-carrier protein] + Myristoyl-ACP (n-C14:0ACP) → 3-Oxohexadecanoyl-[acyl-carrier protein] + Acyl carrier protein + CO2  (cytosol)
   Genes: fabF [WP_011721044_1] or NT01CX_RS08185 [WP_011722597_1]

25. 3-oxoacyl-[acyl-carrier-protein] reductase (n-C16:0), EC 2.3.1.86
   3-Oxohexadecanoyl-[acyl-carrier protein] + H+ + NADPH ⇌ R-3-hydroxypalmitoyl-[acyl-carrier protein] + NADP+  (cytosol)
   Genes: WP_011721043.1

26. 3-hydroxyacyl-[acyl-carrier-protein] dehydratase (n-C16:0), EC 4.2.1.59
   R-3-hydroxypalmitoyl-[acyl-carrier protein] → H2O + Trans-Hexadec-2-enoyl-[acyl-carrier protein]  (cytosol)
   Genes: fabZ [WP_011721046_1]

27. Enoyl-[acyl-carrier-protein] reductase (NADH) (n-C16:0), EC 1.3.1.9
   H+ + NADH + Trans-Hexadec-2-enoyl-[acyl-carrier protein] → NAD+ + Palmitoyl-ACP (n-C16:0ACP)  (cytosol)
   Genes: fabK [WP_011721041_1]

28. 3-oxoacyl-[acyl-carrier-protein] synthase (n-C18:0), EC 2.3.1.41
   H+ + Malonyl-[acyl-carrier protein] + Palmitoyl-ACP (n-C16:0ACP) → 3-Oxooctadecanoyl-[acyl-carrier protein] + Acyl carrier protein + CO2  (cytosol)
   Genes: fabF [WP_011721044_1] or NT01CX_RS08185 [WP_011722597_1]

29. 3-oxoacyl-[acyl-carrier-protein] reductase (n-C18:0), EC 1.1.1.100
   3-Oxooctadecanoyl-[acyl-carrier protein] + H+ + NADPH ⇌ (R)-3-Hydroxyoctadecanoyl-[acyl-carrier protein] + NADP+  (cytosol)
   Genes: WP_011721043.1

30. 3-hydroxyacyl-[acyl-carrier-protein] dehydratase (n-C18:0), EC 4.2.1.61
   (R)-3-Hydroxyoctadecanoyl-[acyl-carrier protein] → H2O + Trans-octadec-2-enoyl-[acyl-carrier protein]  (cytosol)
   Genes: fabZ [WP_011721046_1]

31. Enoyl-[acyl-carrier-protein] reductase (NADH) (n-C18:0), EC 1.3.1.9
   H+ + NADH + Trans-octadec-2-enoyl-[acyl-carrier protein] → NAD+ + Octadecanoyl-ACP (n-C18:0ACP)  (cytosol)
   Genes: fabK [WP_011721041_1]

32. Acyl-[acyl-carrier-protein] synthetase (n-C14:0), EC 6.2.1.20
   Acyl carrier protein + ATP + Tetradecanoate (n-C14:0) → AMP + Myristoyl-ACP (n-C14:0ACP) + Diphosphate  (cytosol)

33. Acyl-[acyl-carrier-protein] synthetase  (n-C16:0), EC 6.2.1.20
   Acyl carrier protein + ATP + Hexadecanoate (n-C16:0) → AMP + Palmitoyl-ACP (n-C16:0ACP) + Diphosphate  (cytosol)

34. Acyl-[acyl-carrier-protein] synthetase  (n-C16:1)
   Acyl carrier protein + ATP + Hexadecenoate (n-C16:1) → AMP + Cis-hexadec-9-enoyl-[acyl-carrier protein] (n-C16:1) + Diphosphate  (cytosol)

35. 3-oxoacyl-[acyl-carrier-protein] synthase (n-C18:1), EC 2.3.1.179
   H+ + Cis-hexadec-9-enoyl-[acyl-carrier protein] (n-C16:1) + Malonyl-[acyl-carrier protein] → 3-oxo-cis-vacc-11-enoyl-[acyl-carrier protein] + Acyl carrier protein + CO2  (cytosol)
   Genes: fabF [WP_011721044_1] or NT01CX_RS08185 [WP_011722597_1]

36. 3-oxoacyl-[acyl-carrier-protein] reductase (n-C18:1), EC 1.1.1.100
   3-oxo-cis-vacc-11-enoyl-[acyl-carrier protein] + H+ + NADPH → (R)-3-hydroxy-cis-vacc-11-enoyl-[acyl-carrier protein] + NADP+  (cytosol)
   Genes: WP_011721043.1

37. 3-hydroxyacyl-[acyl-carrier-protein] dehydratase (n-C18:1), EC 4.2.1.61
   (R)-3-hydroxy-cis-vacc-11-enoyl-[acyl-carrier protein] → H2O + Trans-3-cis-11-vacceoyl-[acyl-carrier protein]  (cytosol)
   Genes: fabZ [WP_011721046_1]

38. Enoyl-[acyl-carrier-protein] reductase (NADH) (n-C18:1), EC 1.3.1.9
   H+ + NADH + Trans-3-cis-11-vacceoyl-[acyl-carrier protein] → NAD+ + Cis-octadec-11-enoyl-[acyl-carrier protein] (n-C18:1)  (cytosol)
   Genes: fabK [WP_011721041_1]

39. Acyl-[acyl-carrier-protein] synthetase  (n-C18:1)
   Acyl carrier protein + ATP + Octadecenoate (n-C18:1) → AMP + Cis-octadec-11-enoyl-[acyl-carrier protein] (n-C18:1) + Diphosphate  (cytosol)

40. Acyl-[acyl-carrier-protein] synthetase  (n-C18:0), EC 6.2.1.20
   Acyl carrier protein + ATP + Octadecanoate (n-C18:0) → AMP + Octadecanoyl-ACP (n-C18:0ACP) + Diphosphate  (cytosol)

41. Acyl-[acyl-carrier-protein] synthetase  (n-C12:0), EC 6.2.1.
   Acyl carrier protein + ATP + Dodecanoate (n-C12:0) → AMP + Dodecanoyl-ACP (n-C12:0ACP) + Diphosphate  (cytosol)

42. Trans-2-decenoyl-ACP isomerase
   Trans-Dec-2-enoyl-[acyl-carrier protein] ⇌ Cis-dec-3-enoyl-[acyl-carrier protein] (n-C10:1)  (cytosol)

43. 3-oxoacyl-[acyl-carrier-protein] synthase (n-C12:1), EC 2.3.1.41
   Cis-dec-3-enoyl-[acyl-carrier protein] (n-C10:1) + H+ + Malonyl-[acyl-carrier protein] → 3-oxo-cis-dodec-5-enoyl-[acyl-carrier protein] + Acyl carrier protein + CO2  (cytosol)
   Genes: fabF [WP_011721044_1] or NT01CX_RS08185 [WP_011722597_1]

44. 3-oxoacyl-[acyl-carrier-protein] reductase (n-C12:1), EC 1.1.1.100
   3-oxo-cis-dodec-5-enoyl-[acyl-carrier protein] + H+ + NADPH → (R)-3-hydroxy-cis-dodec-5-enoyl-[acyl-carrier protein] + NADP+  (cytosol)
   Genes: WP_011721043.1

45. 3-hydroxyacyl-[acyl-carrier-protein] dehydratase (n-C12:1), EC 4.2.1.61
   (R)-3-hydroxy-cis-dodec-5-enoyl-[acyl-carrier protein] → H2O + Trans-3-cis-5-dodecenoyl-[acyl-carrier protein]  (cytosol)
   Genes: fabZ [WP_011721046_1]

46. Enoyl-[acyl-carrier-protein] reductase (NADH) (n-C12:1), EC 1.3.1.9
   H+ + NADH + Trans-3-cis-5-dodecenoyl-[acyl-carrier protein] → Cis-dodec-5-enoyl-[acyl-carrier protein] (n-C12:1) + NAD+  (cytosol)
   Genes: fabK [WP_011721041_1]

47. 3-oxoacyl-[acyl-carrier-protein] synthase (n-C14:1), EC 2.3.1.41
   Cis-dodec-5-enoyl-[acyl-carrier protein] (n-C12:1) + H+ + Malonyl-[acyl-carrier protein] → 3-oxo-cis-myristol-7-eoyl-[acyl-carrier protein] + Acyl carrier protein + CO2  (cytosol)
   Genes: fabF [WP_011721044_1] or NT01CX_RS08185 [WP_011722597_1]

48. 3-oxoacyl-[acyl-carrier-protein] reductase (n-C14:1), EC 1.1.1.100
   3-oxo-cis-myristol-7-eoyl-[acyl-carrier protein] + H+ + NADPH → (R)-3-hydroxy-cis-myristol-7-eoyl-[acyl-carrier protein] + NADP+  (cytosol)
   Genes: WP_011721043.1

49. 3-hydroxyacyl-[acyl-carrier-protein] dehydratase (n-C14:1), EC 4.2.1.61
   (R)-3-hydroxy-cis-myristol-7-eoyl-[acyl-carrier protein] → H2O + Trans-3-cis-7-myristoleoyl-[acyl-carrier protein]  (cytosol)
   Genes: fabZ [WP_011721046_1]

50. Enoyl-[acyl-carrier-protein] reductase (NADH) (n-C14:1), EC 1.3.1.9
   H+ + NADH + Trans-3-cis-7-myristoleoyl-[acyl-carrier protein] → NAD+ + Cis-tetradec-7-enoyl-[acyl-carrier protein] (n-C14:1)  (cytosol)
   Genes: fabK [WP_011721041_1]

51. 3-oxoacyl-[acyl-carrier-protein] synthase (n-C16:1), EC 2.3.1.41
   H+ + Malonyl-[acyl-carrier protein] + Cis-tetradec-7-enoyl-[acyl-carrier protein] (n-C14:1) → 3-oxo-cis-palm-9-eoyl-[acyl-carrier protein] + Acyl carrier protein + CO2  (cytosol)
   Genes: fabF [WP_011721044_1] or NT01CX_RS08185 [WP_011722597_1]

52. 3-oxoacyl-[acyl-carrier-protein] reductase (n-C16:1), EC 1.1.1.100
   3-oxo-cis-palm-9-eoyl-[acyl-carrier protein] + H+ + NADPH → (R)-3-hydroxy-cis-palm-9-eoyl-[acyl-carrier protein] + NADP+  (cytosol)
   Genes: WP_011721043.1

53. 3-hydroxyacyl-[acyl-carrier-protein] dehydratase (n-C16:1), EC 4.2.1.61
   (R)-3-hydroxy-cis-palm-9-eoyl-[acyl-carrier protein] → H2O + Trans-3-cis-9-palmitoleoyl-[acyl-carrier protein]  (cytosol)
   Genes: fabZ [WP_011721046_1]

54. Enoyl-[acyl-carrier-protein] reductase (NADH) (n-C16:1), EC 1.3.1.9
   H+ + NADH + Trans-3-cis-9-palmitoleoyl-[acyl-carrier protein] → Cis-hexadec-9-enoyl-[acyl-carrier protein] (n-C16:1) + NAD+  (cytosol)
   Genes: fabK [WP_011721041_1]

55. D-alanine-D-alanine ligase (reversible), EC 6.3.2.4
   2 D-Alanine + ATP ⇌ ADP + D-Alanyl-D-alanine + H+ + Phosphate  (cytosol)
   Genes: NT01CX_RS05290 [WP_011722018_1] or NT01CX_RS10425 [WP_011723004_1]

56. UDP-N-acetylmuramoyl-L-alanyl-D-glutamyl-meso-2,6-diaminopimeloyl-D-alanyl-D-alanine synthetase, EC 6.3.2.10
   D-Alanyl-D-alanine + ATP + UDP-N-acetylmuramoyl-L-alanyl-D-gamma-glutamyl-meso-2,6-diaminopimelate → ADP + H+ + Phosphate + UDP-N-acetylmuramoyl-L-alanyl-D-glutamyl-meso-2,6-diaminopimeloyl-D-alanyl-D-alanine  (cytosol)
   Genes: NT01CX_RS05275 [WP_011722015_1]

57. Phospho-N-acetylmuramoyl-pentapeptide-transferase (meso-2,6-diaminopimelate), EC 2.7.8.13
   Undecaprenyl phosphate + UDP-N-acetylmuramoyl-L-alanyl-D-glutamyl-meso-2,6-diaminopimeloyl-D-alanyl-D-alanine → Undecaprenyl-diphospho-N-acetylmuramoyl-L-alanyl-D-glutamyl-meso-2,6-diaminopimeloyl-D-alanyl-D-alanine + UMP  (cytosol)
   Genes: mraY [WP_011722016_1]

58. UDP-N-acetylglucosamine-N-acetylmuramyl-(pentapeptide)pyrophosphoryl-undecaprenol N-acetylglucosamine transferase, EC 2.4.1.227
   UDP-N-acetyl-D-glucosamine + Undecaprenyl-diphospho-N-acetylmuramoyl-L-alanyl-D-glutamyl-meso-2,6-diaminopimeloyl-D-alanyl-D-alanine → H+ + Undecaprenyl-diphospho-N-acetylmuramoyl-(N-acetylglucosamine)-L-ala-D-glu-meso-2,6-diaminopimeloyl-D-ala-D-ala + UDP  (cytosol)
   Genes: NT01CX_RS07085 [WP_011722380_1]

59. PBP substrate translocator
   Undecaprenyl-diphospho-N-acetylmuramoyl-(N-acetylglucosamine)-L-ala-D-glu-meso-2,6-diaminopimeloyl-D-ala-D-ala [cytosol] ⇌ Undecaprenyl-diphospho-N-acetylmuramoyl-(N-acetylglucosamine)-L-ala-D-glu-meso-2,6-diaminopimeloyl-D-ala-D-ala [extracellular space]
   Genes: NT01CX_RS05295 [WP_011722019_1]

60. Murein polymerizing transglycosylase 2 (three linked units)
   Two linked disacharide pentapeptide murein units (uncrosslinked, middle of chain) + Undecaprenyl-diphospho-N-acetylmuramoyl-(N-acetylglucosamine)-L-ala-D-glu-meso-2,6-diaminopimeloyl-D-ala-D-ala → H+ + Three linked disacharide pentapeptide murein units (uncrosslinked, middle of chain) + Undecaprenyl diphosphate  (extracellular space)
   Genes: NT01CX_RS04645 [WP_011721888_1]

61. Murein crosslinking transpeptidase 1A:(A2pm->D-ala) (periplasm)
   Three linked disacharide pentapeptide murein units (uncrosslinked, middle of chain) → 2 D-Alanine + Three disacharide linked murein units (pentapeptide crosslinked tetrapeptide (A2pm->D-ala) tetrapeptide corsslinked tetrapeptide (A2pm->D-ala)) (middle of chain)  (extracellular space)
   Genes: NT01CX_RS04645 [WP_011721888_1] or WP_039243310.1

62. Murein D,D-carboxypeptidase (murein5px4px4p) (periplasm), EC 3.4.16.4
   H2O + Three disacharide linked murein units (pentapeptide crosslinked tetrapeptide (A2pm->D-ala) tetrapeptide corsslinked tetrapeptide (A2pm->D-ala)) (middle of chain) → D-Alanine + Three disacharide linked murein units (tetrapeptide crosslinked tetrapeptide (A2pm->D-ala) & tetrapeptide corsslinked tetrapeptide (A2pm->D-ala)) (middle of chain)  (extracellular space)
   Genes: NT01CX_RS03725 [WP_011721709_1] or NT01CX_RS05705 [WP_011722101_1]

63. Undecaprenyl-diphosphatase (periplasm)
   H2O + Undecaprenyl diphosphate → H+ + Phosphate + Undecaprenyl phosphate  (extracellular space)
   Genes: NT01CX_RS08465 [WP_011722650_1]

64. Murein polymerizing transglycosylase
   2 Undecaprenyl-diphospho-N-acetylmuramoyl-(N-acetylglucosamine)-L-ala-D-glu-meso-2,6-diaminopimeloyl-D-ala-D-ala → 2 H+ + Two linked disacharide pentapeptide murein units (uncrosslinked, middle of chain) + 2 Undecaprenyl diphosphate  (extracellular space)
   Genes: NT01CX_RS04645 [WP_011721888_1]

65. Murein crosslinking transpeptidase 1A:(A2pm->D-ala) (periplasm)
   Two linked disacharide pentapeptide murein units (uncrosslinked, middle of chain) → D-Alanine + Two disacharide linked murein units, pentapeptide crosslinked tetrapeptide (A2pm->D-ala) (middle of chain)  (extracellular space)
   Genes: NT01CX_RS04645 [WP_011721888_1] or WP_039243310.1

66. Murein D,D-carboxypeptidase (murein5px4p) (periplasm), EC 3.4.16.4
   H2O + Two disacharide linked murein units, pentapeptide crosslinked tetrapeptide (A2pm->D-ala) (middle of chain) → D-Alanine + Two disacharide linked murein units, tetrapeptide corsslinked tetrapeptide (A2pm->D-ala) (middle of chain)  (extracellular space)
   Genes: NT01CX_RS03725 [WP_011721709_1] or NT01CX_RS05705 [WP_011722101_1]

67. Murein crosslinking transpeptidase 1B:(A2pm->A2pm) (periplasm)
   Two linked disacharide pentapeptide murein units (uncrosslinked, middle of chain) → D-Alanyl-D-alanine + Two disacharide linked murein units, pentapeptide corsslinked tripeptide (A2pm->A2pm) (middle of chain)  (extracellular space)
   Genes: NT01CX_RS04645 [WP_011721888_1]

68. Murein D,D-carboxypeptidase (murein5p5p) (periplasm), EC 3.4.16.4
   H2O + Two linked disacharide pentapeptide murein units (uncrosslinked, middle of chain) → D-Alanine + Two linked disacharide pentapeptide and tetrapeptide murein units (uncrosslinked, middle of chain)  (extracellular space)
   Genes: NT01CX_RS03725 [WP_011721709_1] or NT01CX_RS05705 [WP_011722101_1]

69. Murein D,D-carboxypeptidase (murein5p4p) (periplasm), EC 3.4.16.4
   H2O + Two linked disacharide pentapeptide and tetrapeptide murein units (uncrosslinked, middle of chain) → D-Alanine + Two linked disacharide tetrapeptide murein units (uncrosslinked, middle of chain)  (extracellular space)
   Genes: NT01CX_RS03725 [WP_011721709_1] or NT01CX_RS05705 [WP_011722101_1]

70. Fatty-acid-CoA thioesterase (hexanoate)
   H2O + Hexanoyl-CoA (n-C6:0CoA) → CoA + H+ + Hexanoate (n-C6:0)  (cytosol)

71. Fatty-acid-CoA ligase (dodecanoate transport via vectoral Co-A coupling)
   ATP [cytosol] + CoA [cytosol] + Dodecanoate (n-C12:0) [periplasm] + H+ [periplasm] → AMP [cytosol] + Dodecanoyl-CoA (n-C12:0CoA) [cytosol] + H+ [cytosol] + Diphosphate [cytosol]

72. Fatty-acid-CoA ligase (tetradecenoate transport via vectoral Co-A coupling)
   ATP [cytosol] + CoA [cytosol] + H+ [periplasm] + Tetradecenoate (n-C14:1) [periplasm] → AMP [cytosol] + H+ [cytosol] + Diphosphate [cytosol] + Tetradecenoyl-CoA (n-C14:1CoA) [cytosol]

73. Fatty-acid-CoA thioesterase (tetradecenoate)
   H2O + Tetradecenoyl-CoA (n-C14:1CoA) → CoA + H+ + Tetradecenoate (n-C14:1)  (cytosol)

74. Fatty-acid-CoA ligase (hexadecenoate transport via vectoral Co-A coupling)
   ATP [cytosol] + CoA [cytosol] + H+ [periplasm] + Hexadecenoate (n-C16:1) [periplasm] → AMP [cytosol] + H+ [cytosol] + Hexadecenoyl-CoA (n-C16:1CoA) [cytosol] + Diphosphate [cytosol]

75. Fatty-acid-CoA thioesterase (hexadecenoate)
   H2O + Hexadecenoyl-CoA (n-C16:1CoA) → CoA + H+ + Hexadecenoate (n-C16:1)  (cytosol)

76. Glucosamine-1-phosphate N-acetyltransferase, EC 2.3.1.157
   Acetyl-CoA + D-Glucosamine 1-phosphate → N-Acetyl-D-glucosamine 1-phosphate + CoA + H+  (cytosol)
   Genes: NT01CX_RS05050 [WP_011721970_1] or glmU [WP_039224383_1]

77. UDP-N-acetylglucosamine diphosphorylase, EC 2.7.7.23
   N-Acetyl-D-glucosamine 1-phosphate + H+ + UTP → Diphosphate + UDP-N-acetyl-D-glucosamine  (cytosol)
   Genes: NT01CX_RS05050 [WP_011721970_1] or glmU [WP_039224383_1]

78. UDP-N-acetylglucosamine 1-carboxyvinyltransferase, EC 2.5.1.7
   Phosphoenolpyruvate + UDP-N-acetyl-D-glucosamine → Phosphate + UDP-N-acetyl-3-O-(1-carboxyvinyl)-D-glucosamine  (cytosol)
   Genes: murA [WP_011722973_1] or WP_080504850.1

79. UDP-N-acetylenolpyruvoylglucosamine reductase, EC 1.3.1.98
   H+ + NADPH + UDP-N-acetyl-3-O-(1-carboxyvinyl)-D-glucosamine → NADP+ + UDP-N-acetylmuramate  (cytosol)
   Genes: murB [WP_011721374_1]

80. UDP-N-acetylmuramoyl-L-alanine synthetase, EC 6.3.2.8
   L-Alanine + ATP + UDP-N-acetylmuramate → ADP + H+ + Phosphate + UDP-N-acetylmuramoyl-L-alanine  (cytosol)
   Genes: murC [WP_011721128_1]

81. UDP-N-acetylmuramoyl-L-alanyl-D-glutamate synthetase, EC 6.3.2.9
   ATP + D-Glutamate + UDP-N-acetylmuramoyl-L-alanine → ADP + H+ + Phosphate + UDP-N-acetylmuramoyl-L-alanyl-D-glutamate  (cytosol)
   Genes: murD [WP_011721159_1]

82. UDP-N-acetylmuramoyl-L-alanyl-D-glutamyl-meso-2,6-diaminopimelate synthetase, EC 6.3.2.13
   Meso-2,6-Diaminoheptanedioate + ATP + UDP-N-acetylmuramoyl-L-alanyl-D-glutamate → ADP + H+ + Phosphate + UDP-N-acetylmuramoyl-L-alanyl-D-gamma-glutamyl-meso-2,6-diaminopimelate  (cytosol)
   Genes: NT01CX_RS05270 [WP_011722014_1] or WP_048340861.1

83. UTP-glucose-1-phosphate uridylyltransferase (irreversible), EC 2.7.7.9
   D-Glucose 1-phosphate + H+ + UTP → Diphosphate + UDPglucose  (cytosol)
   Genes: galU [WP_039227378_1]

84. UDPglucose 6-dehydrogenase, EC 1.1.1.22
   H2O + 2 NAD+ + UDPglucose → 3 H+ + 2 NADH + UDP-D-glucuronate  (cytosol)
   Genes: NT01CX_RS03270 [WP_011721616_1] or NT01CX_RS04495 [WP_011721858_1]

85. Glutamine-fructose-6-phosphate transaminase, EC 2.6.1.16
   D-Fructose 6-phosphate + L-Glutamine → D-Glucosamine 6-phosphate + L-Glutamate  (cytosol)
   Genes: glmS [WP_011721257_1]

86. Phosphoglucosamine mutase, EC 5.4.2.10
   D-Glucosamine 1-phosphate ⇌ D-Glucosamine 6-phosphate  (cytosol)
   Genes: glmM [WP_011721256_1]

87. Glutamate racemase, EC 5.1.1.3
   D-Glutamate ⇌ L-Glutamate  (cytosol)
   Genes: murI [WP_011723099_1]

88. Mannose-1-phosphate guanylyltransferase (GDP), EC 2.7.7.22
   GDP + H+ + D-Mannose 1-phosphate → GDP-D-mannose + Phosphate  (cytosol)
   Genes: NT01CX_RS04505 [WP_011721860_1] or WP_080347077.1

89. GDP-mannose mannosyl hydrolase
   GDP-D-mannose + H2O → GDP + H+ + D-Mannose  (cytosol)
   Genes: NT01CX_RS06995 [WP_011722363_1]

90. Murein D,D-carboxypeptidase (murein5p3p) (periplasm), EC 3.4.16.4
   H2O + Two linked disacharide pentapeptide and tripeptide murein units (uncrosslinked, middle of chain) → D-Alanine + Two linked disacharide tetrapeptide and tripeptide murein units (uncrosslinked, middle of chain)  (extracellular space)
   Genes: NT01CX_RS03725 [WP_011721709_1] or NT01CX_RS05705 [WP_011722101_1]

91. Undecaprenyl-diphosphatase
   H2O + Undecaprenyl diphosphate → H+ + Phosphate + Undecaprenyl phosphate  (cytosol)
   Genes: NT01CX_RS08465 [WP_011722650_1]

Subsystem: Cell Envelope Biosynthesis